Organism: Elaeis guineensis
Source: MapMan bin assignment (PLAZA 5.0)

Genes assigned to this bin (61):
p5.00_sc00001_p0296, p5.00_sc00001_p0654, p5.00_sc00002_p0478, p5.00_sc00002_p0480, p5.00_sc00003_p0257, p5.00_sc00004_p0124, p5.00_sc00004_p0319, p5.00_sc00004_p0320, p5.00_sc00004_p0378, p5.00_sc00006_p0145, p5.00_sc00010_p0152, p5.00_sc00014_p0224, p5.00_sc00018_p0104, p5.00_sc00031_p0099, p5.00_sc00036_p0225, p5.00_sc00049_p0137, p5.00_sc00059_p0032, p5.00_sc00063_p0032, p5.00_sc00066_p0032, p5.00_sc00069_p0014, p5.00_sc00072_p0012, p5.00_sc00072_p0013, p5.00_sc00072_p0014, p5.00_sc00073_p0022, p5.00_sc00075_p0075,
p5.00_sc00080_p0028, p5.00_sc00080_p0029, p5.00_sc00084_p0113, p5.00_sc00109_p0017, p5.00_sc00112_p0041, p5.00_sc00112_p0042, p5.00_sc00112_p0043, p5.00_sc00112_p0046, p5.00_sc00124_p0004, p5.00_sc00124_p0005, p5.00_sc00126_p0021, p5.00_sc00135_p0006, p5.00_sc00143_p0001, p5.00_sc00144_p0003, p5.00_sc00187_p0028, p5.00_sc00187_p0029, p5.00_sc00187_p0031, p5.00_sc00187_p0032, p5.00_sc00231_p0028, p5.00_sc00254_p0004, p5.00_sc00331_p0004, p5.00_sc00344_p0006, p5.00_sc00344_p0007, p5.00_sc00439_p0002, p5.00_sc00508_p0015,
p5.00_sc00584_p0001, p5.00_sc00715_p0002, p5.00_sc00818_p0001, p5.00_sc00875_p0002, p5.00_sc02017_p0001, p5.00_sc03956_p0001, p5.00_sc07051_p0001, p5.00_sc10362_p0001, p5.00_sc11456_p0001, p5.00_sc16251_p0001, p5.00_sc31158_p0001

MapMan bin: Enzyme classification > EC_1 oxidoreductases > EC_1.1 oxidoreductase acting on CH-OH group of donor
Identifier: 50.1.1
Parent bin: Enzyme classification > EC_1 oxidoreductases
